A KEGG organism pathway
Organism: Streptomyces roseirectus (Prokaryotes > Bacteria > Actinomycetota > Streptomyces)
The steps and any description are KEGG's general ones. This genome's genes are matched to them by orthology.

Reactions:
  L-Tyrosine <=> 3-(4-Hydroxyphenyl)pyruvate. L-Tyrosine + 2-Oxoglutarate <=> 3-(4-Hydroxyphenyl)pyruvate + L-Glutamate (R00734, EC 2.6.1.1, 2.6.1.9). Catalysed by aspartate aminotransferase: IAG44_16160; histidinol-phosphate aminotransferase: hisC (IAG44_20970), IAG44_29935, IAG44_31115.
  Prephenate => 3-(4-Hydroxyphenyl)pyruvate. Prephenate + NAD+ <=> 3-(4-Hydroxyphenyl)pyruvate + CO2 + NADH + H+ (R01728, EC 1.3.1.12). Catalysed by prephenate dehydrogenase: IAG44_31610.

The pathway described above: Novobiocin biosynthesis - Streptomyces roseirectus
KEGG pathway sroi00401
Class: Metabolism > Biosynthesis of other secondary metabolites
